EMBL GEMs Cryptosporangium aurantiacum DSM 46144: Methionine Metabolism
Organism: Cryptosporangium aurantiacum DSM 46144
20 reactions and 20 genes.
The model file names no subsystems; reactions are grouped by the subsystem or pathway that their identifiers have in BiGG, VMH, KEGG or MetaCyc, so a group may be only a fragment of its pathway.

- Acetyl-CoA + L-Homoserine <=> CoA + O Acetyl L homoserine in the cytosol. Homoserine O trans acetylase (EC 2.3.1.31), encoded by WP_084740126.1.
- Hydrogen sulfide + O Acetyl L homoserine => Acetate + H+ + L-Homocysteine in the cytosol. O acetylhomoserine  thiol  lyase (EC 2.5.1.49), no gene assigned.
- S-Adenosyl-L-homocysteine + H2O <=> Adenosine + L-Homocysteine in the cytosol. Adenosylhomocysteinase (EC 3.3.1.1), encoded by WP_073258952.1 or WP_073258955.1 or WP_073260166.1.
- L-Homocysteine + L-Serine => L-Cystathionine + H2O in the cytosol. Cystathionine beta synthase (EC 4.2.1.22), encoded by WP_073266069.1.
- L-Cystathionine + H2O => 2-Oxobutanoate + L-Cysteine + Ammonium in the cytosol. Cystathionine g lyase (EC 4.4.1.1), encoded by WP_073250602.1.
- L-Cysteine + O-Succinyl-L-homoserine => L-Cystathionine + H+ + Succinate in the cytosol. O-succinylhomoserine lyase (L-cysteine) (EC 2.5.1.48), encoded by WP_073250602.1.
- L-Cystathionine + H2O => L-Homocysteine + Ammonium + Pyruvate in the cytosol. Cystathionine b-lyase (EC 4.4.1.8), encoded by WP_073252587.1 or WP_073262294.1.
- S-Adenosyl-L-methionine + L-Homocysteine => S-Adenosyl-L-homocysteine + H+ + L-Methionine in the cytosol. Homocysteine S-methyltransferase (EC 2.1.1.10), encoded by WP_073262356.1.
- S-Adenosyl-L-homocysteine + H2O => Adenine + S-Ribosyl-L-homocysteine in the cytosol. S-adenosylhomocysteine nucleosidase (EC 3.2.2.9), encoded by WP_073264719.1 or WP_084741552.1.
- S-Adenosyl-L-methionine + Cytosine <=> S-Adenosyl-L-homocysteine + H+ + 5-Methylcytosine in the cytosol. Cytosine 5 methyltransferase (EC 2.1.1.37), no gene assigned.
- ATP + H2O + L-Methionine => S-Adenosyl-L-methionine + Phosphate + Diphosphate in the cytosol. Methionine adenosyltransferase (EC 2.5.1.6), encoded by WP_073261682.1.
- H2O + L-Methionine => 2-Oxobutanoate + Ammonium + Methanethiol in the cytosol. Methionine g lyase (EC 4.4.1.11), encoded by WP_073250602.1.
- Hydrogen peroxide + L-Methionine => H2O + L-Methionine Sulfoxide in the cytosol. Methionine oxidation (spontaneous), spontaneous (no gene).
- L-Methionine Sulfoxide + Reduced thioredoxin => H2O + L-Methionine + Oxidized thioredoxin in the cytosol. L-methionine-S-oxide reductase (EC 1.8.4.14), encoded by (WP_073250378.1 and WP_073258902.1) or (WP_073254944.1 and WP_073258902.1) or (WP_073258798.1 and WP_073258902.1).
- Hydrogen peroxide + L-Methionine => H2O + L-methionine-R-sulfoxide in the cytosol. Methionine oxidation 2 (spontaneous), spontaneous (no gene).
- L-methionine-R-sulfoxide + Reduced thioredoxin => H2O + L-Methionine + Oxidized thioredoxin in the cytosol. L-methionine-R-sulfoxide reductase (EC 1.8.4.14), encoded by WP_073260355.1.
- 5-Methyltetrahydrofolate + L-Homocysteine => H+ + L-Methionine + 5,6,7,8-Tetrahydrofolate in the cytosol. Methionine synthase (EC 2.1.1.13), encoded by WP_073262711.1 or WP_073266659.1 or WP_084740687.1.
- L-Homoserine + Succinyl-CoA => CoA + O-Succinyl-L-homoserine in the cytosol. Homoserine O-succinyltransferase (EC 2.3.1.46), no gene assigned.
- Hydrogen sulfide + O-Succinyl-L-homoserine => H+ + L-Homocysteine + Succinate in the cytosol. O-succinylhomoserine lyase (H2S) (EC 2.5.1.48), encoded by WP_073250602.1.
- H2O + O-Succinyl-L-homoserine => 2-Oxobutanoate + H+ + Ammonium + Succinate in the cytosol. O succinylhomoserine lyase  elimination   reversible (EC 4.2.99.9), encoded by WP_073250602.1.

Genes: WP_073258952.1, WP_073258955.1, WP_073260166.1, WP_073264719.1, WP_084741552.1, WP_073250602.1, WP_073252587.1, WP_073262294.1, WP_073266069.1, WP_073262356.1, WP_084740126.1, WP_073261682.1, WP_073262711.1, WP_073266659.1, WP_084740687.1, WP_073250378.1, WP_073258902.1, WP_073254944.1, WP_073258798.1, WP_073260355.1